L-proline biosynthesis in Micromonospora pattaloongensis

Class: Amino-acid biosynthesis. Proteins placed by automatic annotation (unreviewed entries).

Sub-pathway: L-glutamate 5-semialdehyde from L-glutamate
Step 1 of 2: glutamate 5-kinase (EC 2.7.2.11). Genes: proB (SAMN05444365_103479, A0A1H3MQ65)
  L-glutamate + ATP = L-glutamyl 5-phosphate + ADP [RHEA:14877]
Step 2 of 2: glutamate-5-semialdehyde dehydrogenase (EC 1.2.1.41). Genes: proA (SAMN05444365_103480, A0A1H3MRY2)
  L-glutamate 5-semialdehyde + phosphate + NADP(+) = L-glutamyl 5-phosphate + NADPH + H(+) [RHEA:19541]

Sub-pathway: L-proline from L-glutamate 5-semialdehyde
Step 1 of 1: pyrroline-5-carboxylate reductase (EC 1.5.1.2). Genes: proC (SAMN05444365_105138, A0A1H3Q076)
  L-proline + NADP(+) = (S)-1-pyrroline-5-carboxylate + NADPH + 2 H(+) [RHEA:14109]
  L-proline + NAD(+) = (S)-1-pyrroline-5-carboxylate + NADH + 2 H(+) [RHEA:14105]

Not placed at a step:
Other members. Genes: SAMN05444365_101192 (A0A1H3FXF8)
